Reactions with no subsystem in Borreliella spielmanii A14S
Subsystem of EMBL GEMs Borreliella spielmanii A14S, a genome-scale metabolic model of Borreliella spielmanii A14S. It holds 7 reactions and 4 genes.

- Acetoacetyl-CoA + Acetyl-CoA + H2O -> CoA + H+ + Hydroxymethylglutaryl CoA in the cytosol. Hydroxymethylglutaryl CoA synthase (ir) (EC 2.3.3.10), encoded by WP_006433775.1.
- 2 H+ + 2 NADPH + Hydroxymethylglutaryl CoA -> CoA + 2 NADP+ + R Mevalonate in the cytosol. Hydroxymethylglutaryl CoA reductase (ir) (EC 1.1.1.34), encoded by WP_006433791.1.
- Nicotinate D-ribonucleotide + Diphosphate <-> H+ + Nicotinate + 5-Phospho-alpha-D-ribose 1-diphosphate in the cytosol. Nicotinate phosphoribosyltransferase, encoded by WP_006433740.1.
- 3-Phospho-D-glyceroyl phosphate + ADP <-> 3-Phospho-D-glycerate + ATP in the cytosol. Phosphoglycerate kinase, encoded by WP_006434125.1.
- 2 Reduced glutathione + S-Sulfo-L-cysteine <-> L-Cysteine + Oxidized glutathione + H+ + Sulfite in the cytosol. SCYSSL, no gene assigned.
- L-Cysteine + H+ + NADPH -> L-Alanine + Hydrogen sulfide + NADP+ in the cytosol. Cysteine lyase (nadph), no gene assigned.
- 0.000215957 10-Formyltetrahydrofolate + 0.497466 L-Alanine + 0.000215957 S-Adenosyl-L-methionine + 0.286451 L-Arginine + 0.233442 L-Asparagine + 0.233442 L-Aspartate + 52.4155 ATP + 0.00504062 Calcium + 0.00504062 Chloride + 0.000557809 CoA + 9.68419e-05 Co2+ + 0.129292 CTP + 0.000686609 Cu2+ + 0.0886878 L-Cysteine + 0.0253397 DATP + 0.0261638 DCTP + 0.0261638 DGTP + 0.0253397 DTTP + 0.000215957 FAD + 0.00650293 Fe2+ + 0.00756142 Fe3+ + 0.254849 L-Glutamine + 0.254849 L-Glutamate + 0.59329 Glycine + 0.208303 GTP + 47.0666 H2O + 0.0917461 L-Histidine + 0.281354 L-Isoleucine + 0.189029 Potassium + 0.436303 L-Leucine + 0.332324 L-Lysine + 0.148832 L-Methionine + 0.00840103 Magnesium + 0.000215957 5,10-Methylenetetrahydrofolate + 0.000669178 Mn2+ + 9.68419e-05 Menaquinol 8 + 0.00177318 NAD+ + 0.000432883 NADP+ + 0.179414 L-Phenylalanine + 0.214074 L-Proline + 0.000215957 Pyridoxal 5'-phosphate + 0.000215957 Riboflavin + 0.208977 L-Serine + 0.004201 Sulfate + 0.000215957 5,6,7,8-Tetrahydrofolate + 0.000215957 Thiamine diphosphate + 0.245675 L-Threonine + 0.0550478 L-Tryptophan + 0.133541 L-Tyrosine + 0.0968419 Undecaprenyl-diphospho-N-acetylmuramoyl-(N-acetylglucosamine)-L-ala-D-glu-meso-2,6-diaminopimeloyl-D-ala-D-ala + 0.139553 UTP + 0.409798 L-Valine + 0.000330231 Zinc -> 52.2462 ADP + 52.2462 H+ + 52.242 Phosphate + 0.749462 Diphosphate in the cytosol. Biomass reaction, no gene assigned.

Genes: WP_006433791.1, WP_006433775.1, WP_006433740.1, WP_006434125.1